Organism: Rugamonas rubra. Proteins placed by automatic annotation (unreviewed entries).

Sub-pathway: L-cysteine from L-serine
Step 2 of 2: cysteine synthase (EC 2.5.1.47). Genes: SAMN02982985_00066 (A0A1I4HKL7), SAMN02982985_01667 (A0A1I4KVM2)
  O-acetyl-L-serine + hydrogen sulfide = L-cysteine + acetate [RHEA:14829]

Pathway: L-cysteine biosynthesis (amino-acid biosynthesis) in Rugamonas rubra.
